# Cell cycle organisation > cytokinesis > endoplasmic reticulum (ER) reorganisation > ER tubulae formation factor (RHD3/RL)

Organism: Zoysia japonica ssp. nagirizaki
Source: MapMan bin assignment (PLAZA 5.0)

Genes assigned to this bin (4):
Zjn_sc07410.1.g00010.1.sm.mkhc Zjn_sc00105.1.g01640.1.sm.mk Zjn_sc00080.1.g00150.1.am.mkhc Zjn_sc00036.1.g03950.1.sm.mkhc

Identifier: 13.4.5.2
Parent bin: Cell cycle organisation > cytokinesis > endoplasmic reticulum (ER) reorganisation
